# Alanine, aspartate and glutamate metabolism - Zea mays (maize)
KEGG pathway zma00250
Organism: Zea mays (maize) (Eukaryotes > Plants > Monocots > Grass family)
The steps and any description are KEGG's general ones. This genome's genes are matched to them by orthology.
Class: Metabolism > Amino acid metabolism

[GABA (gamma-Aminobutyrate) shunt (module M00027, complete in this genome)]
1. L-Glutamate => 4-Aminobutanoate. L-Glutamate <=> 4-Aminobutanoate + CO2 (R00261, EC 4.1.1.15). Catalysed by glutamate decarboxylase: 100191549, 100273302, 100284394, 100284551, 100381655.
2. 4-Aminobutanoate <=> Succinate semialdehyde. 4-Aminobutanoate + Pyruvate <=> Succinate semialdehyde + L-Alanine (R10178, EC 2.6.1.96). Catalysed by 4-aminobutyrate---pyruvate transaminase: 100282236, 100286148, 103645944.
3. Succinate semialdehyde => Succinate. Succinate semialdehyde + NAD+ + H2O <=> Succinate + NADH + H+ (R00713, EC 1.2.1.24). Catalysed by succinate-semialdehyde dehydrogenase, mitochondrial: 100280779, 100284047.

[Further reactions]
L-Glutamate <=> Ammonia + 2-Oxoglutarate. L-Glutamate + NAD+ + H2O <=> 2-Oxoglutarate + Ammonia + NADH + H+ (R00243, EC 1.4.1.3). Catalysed by glutamate dehydrogenase (NAD(P)+): 100193614, 542220.
L-Glutamine + 2-Oxoglutarate => L-Glutamate. 2 L-Glutamate + NAD+ <=> L-Glutamine + 2-Oxoglutarate + NADH + H+ (R00093, EC 1.4.1.14). Catalysed by glutamate synthase (NADH): 103636185, 103651348.
L-Glutamate <=> Ammonia + 2-Oxoglutarate. L-Glutamate + NADP+ + H2O <=> 2-Oxoglutarate + Ammonia + NADPH + H+ (R00248, EC 1.4.1.3, 1.4.1.4). Catalysed by glutamate dehydrogenase (NAD(P)+): 100193614, 542220; glutamate dehydrogenase (NADP+): 100502380.
L-Glutamate => L-Glutamine. ATP + L-Glutamate + Ammonia <=> ADP + Orthophosphate + L-Glutamine (R00253, EC 6.3.1.2). Catalysed by glutamine synthetase: 542214, 542215, 542400, 542401, 542520, 542746.
L-Glutamine => Ammonia + L-Glutamate. L-Glutamine + H2O <=> L-Glutamate + Ammonia (R00256, EC 6.3.5.5). Catalysed by carbamoyl-phosphate synthase large subunit: 103636016, 103651512; carbamoyl-phosphate synthase small subunit: 100193467, 100273931.
L-Glutamine => Carbamoyl phosphate. 2 ATP + L-Glutamine + HCO3- + H2O <=> 2 ADP + Orthophosphate + L-Glutamate + Carbamoyl phosphate (R00575, EC 6.3.5.5). Catalysed by carbamoyl-phosphate synthase large subunit: 103636016, 103651512; carbamoyl-phosphate synthase small subunit: 100193467, 100273931.
2-Oxoglutaramate => 2-Oxoglutarate. 2-Oxoglutaramate + H2O <=> 2-Oxoglutarate + Ammonia (R00269, EC 3.5.1.3). Catalysed by omega-amidase: 100279870, 100280276.
L-Glutamine => D-Glucosamine 6-phosphate. L-Glutamine + D-Fructose 6-phosphate <=> L-Glutamate + D-Glucosamine 6-phosphate (R00768, EC 2.6.1.16). Catalysed by glutamine---fructose-6-phosphate transaminase (isomerizing): 100194010.
L-Glutamine => 5-Phosphoribosylamine. 5-Phosphoribosylamine + Diphosphate + L-Glutamate <=> L-Glutamine + 5-Phospho-alpha-D-ribose 1-diphosphate + H2O (R01072, EC 2.4.2.14). Catalysed by amidophosphoribosyltransferase: 100281060, 103630426, 103635621.
(S)-1-Pyrroline-5-carboxylate <=> L-Glutamate. (S)-1-Pyrroline-5-carboxylate + NAD+ + 2 H2O <=> L-Glutamate + NADH + H+ (R00707, EC 1.2.1.88). Catalysed by 1-pyrroline-5-carboxylate dehydrogenase: 100193220.
(S)-1-Pyrroline-5-carboxylate <=> L-Glutamate. (S)-1-Pyrroline-5-carboxylate + NADP+ + 2 H2O <=> L-Glutamate + NADPH + H+ (R00708, EC 1.2.1.88). Catalysed by 1-pyrroline-5-carboxylate dehydrogenase: 100193220.
L-Alanine <=> Pyruvate. L-Alanine + 2-Oxoglutarate <=> Pyruvate + L-Glutamate (R00258, EC 2.6.1.2). Catalysed by alanine transaminase: 100193705, 100216685, 100279149, 100280822, 100282849, 100384793; glutamate--glyoxylate aminotransferase: 100284842, 100501386.
L-Alanine => Pyruvate. L-Alanine + Glyoxylate <=> Pyruvate + Glycine (R00369, EC 2.6.1.44). Catalysed by alanine-glyoxylate transaminase / (R)-3-amino-2-methylpropionate-pyruvate transaminase: 100274974, 100279249, 100384690, 103631778; alanine-glyoxylate transaminase / serine-glyoxylate transaminase / serine-pyruvate transaminase: 100281949, 103641813, 103645124, 103645133; glutamate--glyoxylate aminotransferase: 100284842, 100501386.
2-Oxosuccinamate => Oxaloacetate. 2-Oxosuccinamate + H2O <=> Oxaloacetate + Ammonia (R00348, EC 3.5.1.3). Catalysed by omega-amidase: 100279870, 100280276.
L-Aspartate <=> Oxaloacetate. L-Aspartate + 2-Oxoglutarate <=> Oxaloacetate + L-Glutamate (R00355, EC 2.6.1.1). Catalysed by aspartate aminotransferase, chloroplastic: 100282625; aspartate aminotransferase, cytoplasmic: 100273311; aspartate aminotransferase, mitochondrial: 100274119.
L-Aspartate => Oxaloacetate. L-Aspartate + H2O + Oxygen <=> Oxaloacetate + Ammonia + Hydrogen peroxide (R00357, EC 1.4.3.16). Catalysed by L-aspartate oxidase: 100279867.
L-Asparagine => L-Aspartate. L-Asparagine + H2O <=> L-Aspartate + Ammonia (R00485, EC 3.5.1.1). Catalysed by L-asparaginase / beta-aspartyl-peptidase: 100283503, 103645841.
L-Aspartate <=> L-Asparagine. ATP + L-Aspartate + L-Glutamine + H2O <=> AMP + Diphosphate + L-Asparagine + L-Glutamate (R00578, EC 6.3.5.4). Catalysed by asparagine synthase (glutamine-hydrolysing): 100192349, 100192350, 100192351, 103644597, 542435.
L-Aspartate => N6-(1,2-Dicarboxyethyl)-AMP. GTP + IMP + L-Aspartate <=> GDP + Orthophosphate + N6-(1,2-Dicarboxyethyl)-AMP (R01135, EC 6.3.4.4). Catalysed by adenylosuccinate synthase: 100193051, 542334.
N6-(1,2-Dicarboxyethyl)-AMP => Fumarate. N6-(1,2-Dicarboxyethyl)-AMP <=> Fumarate + AMP (R01083, EC 4.3.2.2). Catalysed by adenylosuccinate lyase: 100193777, 100217081.
L-Aspartate => N-Carbamoyl-L-aspartate. Carbamoyl phosphate + L-Aspartate <=> Orthophosphate + N-Carbamoyl-L-aspartate (R01397, EC 2.1.3.2). Catalysed by aspartate carbamoyltransferase catalytic subunit: 100282373, 100282482.
L-Aspartate => N-(L-Arginino)succinate. ATP + L-Citrulline + L-Aspartate <=> AMP + Diphosphate + N-(L-Arginino)succinate (R01954, EC 6.3.4.5). Catalysed by argininosuccinate synthase: 100274106.
N-(L-Arginino)succinate => Fumarate. N-(L-Arginino)succinate <=> Fumarate + L-Arginine (R01086, EC 4.3.2.1). Catalysed by argininosuccinate lyase: 100191977.

[Compounds on the reference map, across all species]
Ammonia; Pyruvate; L-Glutamate; 2-Oxoglutarate; Oxaloacetate; L-Alanine; Succinate; L-Aspartate; L-Glutamine; Fumarate; L-Asparagine; Citrate; Carbamoyl phosphate; Succinate semialdehyde; 4-Aminobutanoate; D-Glucosamine 6-phosphate; D-Aspartate; N-Carbamoyl-L-aspartate; 2-Oxoglutaramate; N-Acetyl-L-aspartate; 2-Oxosuccinamate; 5-Phosphoribosylamine; N-(L-Arginino)succinate; N6-(1,2-Dicarboxyethyl)-AMP; (S)-1-Pyrroline-5-carboxylate; N-Acetylaspartylglutamate; beta-Citryl-L-glutamate; N-Acetylaspartylglutamylglutamate

[Modules complete in this genome]
GABA (gamma-Aminobutyrate) shunt (M00027)

[Related pathways]
Glycolysis / Gluconeogenesis; Citrate cycle (TCA cycle); Arginine biosynthesis; Purine metabolism; Pyrimidine metabolism; Glycine, serine and threonine metabolism; Monobactam biosynthesis; Lysine biosynthesis; Arginine and proline metabolism; Histidine metabolism; beta-Alanine metabolism; Cyanoamino acid metabolism; D-Amino acid metabolism; Glutathione metabolism; Amino sugar and nucleotide sugar metabolism; Pyruvate metabolism; Glyoxylate and dicarboxylate metabolism; Butanoate metabolism; C5-Branched dibasic acid metabolism; Nicotinate and nicotinamide metabolism; Pantothenate and CoA biosynthesis; Porphyrin metabolism; Nitrogen metabolism

[References]
Nishizuka Y et al. [Cellular Functions and Metabolic Maps] (In Japanese) Tokyo Kagaku Dojin (1997)
Wu G. Intestinal mucosal amino acid catabolism. J Nutr 128:1249-52 (1998) PMID:9687539
